Organism: Cerasibacillus terrae. Proteins placed by automatic annotation (unreviewed entries).

Sub-pathway: L-histidine from 5-phospho-alpha-D-ribose 1-diphosphate
Step 1 of 9: ATP phosphoribosyltransferase (EC 2.4.2.17). Genes: hisG (FHP05_06805, A0A5C8NXQ8)
  1-(5-phospho-beta-D-ribosyl)-ATP + diphosphate = 5-phospho-alpha-D-ribose 1-diphosphate + ATP [RHEA:18473]
Step 3 of 9: phosphoribosyl-AMP cyclohydrolase (EC 3.5.4.19); phosphoribosyl-ATP diphosphatase (EC 3.6.1.31). Genes: hisI (FHP05_06830, A0A5C8NX05)
  1-(5-phospho-beta-D-ribosyl)-5'-AMP + H2O = 1-(5-phospho-beta-D-ribosyl)-5-[(5-phospho-beta-D-ribosylamino)methylideneamino]imidazole-4-carboxamide [RHEA:20049]
  1-(5-phospho-beta-D-ribosyl)-ATP + H2O = 1-(5-phospho-beta-D-ribosyl)-5'-AMP + diphosphate + H(+) [RHEA:22828]
Step 4 of 9: 1-(5-phosphoribosyl)-5-[(5-phosphoribosylamino)methylideneamino]imidazole-4-carboxamide isomerase (EC 5.3.1.16). Genes: hisA (FHP05_06820, A0A5C8NXH6)
  1-(5-phospho-beta-D-ribosyl)-5-[(5-phospho-beta-D-ribosylamino)methylideneamino]imidazole-4-carboxamide = 5-[(5-phospho-1-deoxy-D-ribulos-1-ylimino)methylamino]-1-(5-phospho-beta-D-ribosyl)imidazole-4-carboxamide [RHEA:15469]
Step 5 of 9: imidazole glycerol-phosphate synthase (EC 4.3.2.10). Genes: hisF (FHP05_06825, A0A5C8NXC7)
  5-[(5-phospho-1-deoxy-D-ribulos-1-ylimino)methylamino]-1-(5-phospho-beta-D-ribosyl)imidazole-4-carboxamide + L-glutamine = D-erythro-1-(imidazol-4-yl)glycerol 3-phosphate + 5-amino-1-(5-phospho-beta-D-ribosyl)imidazole-4-carboxamide + L-glutamate + H(+) [RHEA:24793]
Step 6 of 9: imidazoleglycerol-phosphate dehydratase (EC 4.2.1.19). Genes: hisB (FHP05_06815, A0A5C8NXX1)
  D-erythro-1-(imidazol-4-yl)glycerol 3-phosphate = 3-(imidazol-4-yl)-2-oxopropyl phosphate + H2O [RHEA:11040]
Step 7 of 9: histidinol-phosphate transaminase (EC 2.6.1.9). Genes: hisC (FHP05_06835, A0A5C8NX40)
  L-histidinol phosphate + 2-oxoglutarate = 3-(imidazol-4-yl)-2-oxopropyl phosphate + L-glutamate [RHEA:23744]
Step 9 of 9: histidinol dehydrogenase (EC 1.1.1.23). Genes: hisD (FHP05_06810, A0A5C8NX82)
  L-histidinol + 2 NAD(+) + H2O = L-histidine + 2 NADH + 3 H(+) [RHEA:20641]

Not placed at a step:
Other members. Genes: hisZ (FHP05_06800, A0A5C8NXJ2)

Pathway: L-histidine biosynthesis (amino-acid biosynthesis) in Cerasibacillus terrae.
